Gut microbiome atlas model msp_0861: Glycerophospholipid metabolism
Organism: unclassified Oscillibacter (metagenomic species pangenome msp_0861)
6 reactions.
The model file names no subsystems; reactions are grouped by the subsystem or pathway that their identifiers have in BiGG, VMH, KEGG or MetaCyc, so a group may be only a fragment of its pathway.

1. CTP:phosphatidate cytidyltransferase, EC 2.7.7.41
   CTP + 1,2-diacyl-sn-glycerol 3-phosphate <-> PPi + CDP-diacylglycerol  (cytosol)

2. CDPdiacylglycerol:sn-glycerol-3-phosphate 3-phosphatidyltransferase, EC 2.7.8.5
   Glycerol-3-phosphate + CDP-diacylglycerol -> CMP + Phosphatidylglycerophosphate  (cytosol)

3. cardiolipin synthase, EC 2.7.8.-
   2 Phosphatidylglycerol <-> Glycerol + Cardiolipin  (cytosol)

4. sn-Glycerol-3-phosphate:NAD+ 2-oxidoreductase, EC 1.1.1.8, 1.1.1.94, 1.1.1.261
   NADH + H+ + Glycerone-phosphate -> NAD + Glycerol-3-phosphate  (cytosol)

5. sn-Glycerol-3-phosphate:(acceptor) 2-oxidoreductase, EC 1.1.99.5
   FAD + Glycerol-3-phosphate <-> Glycerone-phosphate + FADH2  (cytosol)

6. sn-Glycerol-3-phosphate:NADP+ 2-oxidoreductase, EC 1.1.1.261, 1.1.1.94
   NADPH + H+ + Glycerone-phosphate -> NADP + Glycerol-3-phosphate  (cytosol)